# Glycosylphosphatidylinositol (GPI)-anchor biosynthesis - Raja brachyura (blonde ray)
KEGG pathway rbra00563
Organism: Raja brachyura (blonde ray)
Genes are placed on KEGG's reference pathway by orthology. The organism may not use every step.
Only part of this genome's gene assignments is listed here.
Class: Metabolism > Glycan biosynthesis and metabolism

Genes
- pigk (145371716): GPI-anchor transamidase subunit K [K05290]
